Coenzyme F0 biosynthesis in Saccharopolyspora karakumensis

Class: Cofactor biosynthesis. Proteins placed by automatic annotation (unreviewed entries).

Member: 5-amino-6-(D-ribitylamino)uracil--L-tyrosine 4-hydroxyphenyl transferase (EC 2.5.1.147); 7,8-didemethyl-8-hydroxy-5-deazariboflavin synthase (EC 4.3.1.32). Genes: E1202_23880 (A0A4R5BJS3)
  5-amino-6-(D-ribitylamino)uracil + L-tyrosine + S-adenosyl-L-methionine = 5-amino-5-(4-hydroxybenzyl)-6-(D-ribitylimino)-5,6-dihydrouracil + 2-iminoacetate + 5'-deoxyadenosine + L-methionine + H(+) [RHEA:55200]
  5-amino-5-(4-hydroxybenzyl)-6-(D-ribitylimino)-5,6-dihydrouracil + S-adenosyl-L-methionine = 7,8-didemethyl-8-hydroxy-5-deazariboflavin + 5'-deoxyadenosine + L-methionine + NH4(+) + H(+) [RHEA:55204]
